(R)-pantothenate biosynthesis in Poritiphilus flavus

Class: Cofactor biosynthesis. Proteins placed by automatic annotation (unreviewed entries).

Sub-pathway: (R)-pantoate from 3-methyl-2-oxobutanoate
Step 1 of 2: 3-methyl-2-oxobutanoate hydroxymethyltransferase (EC 2.1.2.11). Genes: panB (GTQ38_15595, A0A6L9EFE1)
  (6R)-5,10-methylene-5,6,7,8-tetrahydrofolate + 3-methyl-2-oxobutanoate + H2O = 2-dehydropantoate + (6S)-5,6,7,8-tetrahydrofolate [RHEA:11824]
Step 2 of 2: 2-dehydropantoate 2-reductase (EC 1.1.1.169). Genes: GTQ38_04470 (A0A6L9E9K4)
  (R)-pantoate + NADP(+) = 2-dehydropantoate + NADPH + H(+) [RHEA:16233]

Sub-pathway: beta-alanine from L-aspartate
Step 1 of 1: aspartate 1-decarboxylase (EC 4.1.1.11). Genes: panD (GTQ38_11320, A0A6L9ECY0)
  L-aspartate + H(+) = beta-alanine + CO2 [RHEA:19497]

Sub-pathway: (R)-pantothenate from (R)-pantoate and beta-alanine
Step 1 of 1: pantoate--beta-alanine ligase (AMP-forming) (EC 6.3.2.1). Genes: panC (GTQ38_11325, A0A6L9ED33)
  (R)-pantoate + beta-alanine + ATP = (R)-pantothenate + AMP + diphosphate + H(+) [RHEA:10912]
